Organism: Celeribacter halophilus. Proteins placed by automatic annotation (unreviewed entries).

Member. Genes: SAMN04488138_10450 (A0A1I3QPC0)
  C-terminal L-cysteinyl-[HypE protein] + carbamoyl phosphate + ATP + H2O = C-terminal S-carboxamide-L-cysteinyl-[HypE protein] + AMP + phosphate + diphosphate + H(+) [RHEA:55636]

Pathway: [NiFe] hydrogenase maturation (protein modification) in Celeribacter halophilus.
